# Butanoate metabolism - Natronococcus occultus
KEGG pathway nou00650
Organism: Natronococcus occultus (Prokaryotes > Archaea > Methanobacteriota > Natronococcus)
Derived from the reference map by orthology, which does not show that the pathway is active here.
Class: Metabolism > Carbohydrate metabolism

Reactions:
* Acetyl-CoA <=> Acetoacetyl-CoA. 2 Acetyl-CoA <=> CoA + Acetoacetyl-CoA (R00238, EC 2.3.1.9). Catalysed by acetyl-CoA C-acetyltransferase: Natoc_0546, Natoc_0758, Natoc_1525, Natoc_2893, Natoc_3210, Natoc_4292.
* Succinate <=> Fumarate. Quinone + Succinate <=> Hydroquinone + Fumarate (R02164, EC 1.3.5.1). Catalysed by succinate dehydrogenase flavoprotein subunit: Natoc_1156, Natoc_1167; succinate dehydrogenase iron-sulfur subunit: Natoc_1157; succinate dehydrogenase cytochrome b subunit: Natoc_1159.
* (R)-Malate <=> Pyruvate. (R)-Malate + NAD+ <=> Pyruvate + CO2 + NADH + H+ (R00215, EC 1.1.1.83). Catalysed by tartrate dehydrogenase/decarboxylase / D-malate dehydrogenase: Natoc_4310.
* Crotonoyl-CoA <=> (S)-3-Hydroxybutanoyl-CoA. (S)-3-Hydroxybutanoyl-CoA <=> Crotonoyl-CoA + H2O (R03026, EC 4.2.1.150). Catalysed by short-chain-enoyl-CoA hydratase: Natoc_0731, Natoc_0750, Natoc_0753, Natoc_3641, Natoc_4299.
* (S)-3-Hydroxybutanoyl-CoA <=> Acetoacetyl-CoA. (S)-3-Hydroxybutanoyl-CoA + NADP+ <=> Acetoacetyl-CoA + NADPH + H+ (R01976, EC 1.1.1.157). Catalysed by 3-hydroxybutyryl-CoA dehydrogenase: Natoc_0754, Natoc_0973, Natoc_2916.
* (R)-3-Hydroxybutanoyl-CoA <=> Acetoacetyl-CoA. (R)-3-Hydroxybutanoyl-CoA + NADP+ <=> Acetoacetyl-CoA + NADPH + H+ (R01977, EC 1.1.1.36). Catalysed by acetoacetyl-CoA reductase: Natoc_4215.
* (R)-3-Hydroxybutanoyl-CoA <=> Crotonoyl-CoA. (R)-3-Hydroxybutanoyl-CoA <=> Crotonoyl-CoA + H2O (R03027, EC 4.2.1.55). Catalysed by 3-hydroxybutyryl-CoA dehydratase: Natoc_1091, Natoc_1375, Natoc_2976.
* (R)-3-Hydroxybutanoyl-CoA <=> Poly-beta-hydroxybutyrate. n (R)-3-Hydroxybutanoyl-CoA <=> Poly-beta-hydroxybutyrate + n CoA (R04254, EC 2.3.1.304). Catalysed by poly[(R)-3-hydroxyalkanoate] polymerase subunit PhaC: Natoc_1371, Natoc_3711; poly[(R)-3-hydroxyalkanoate] polymerase subunit PhaE: Natoc_1372.
* Maleic acid <=> Fumarate (R01087, EC 5.2.1.1). Catalysed by maleate isomerase: Natoc_2438.

Compounds on the reference map, across all species:
Pyruvate; Acetyl-CoA; L-Glutamate; 2-Oxoglutarate; Succinate; Succinyl-CoA; Fumarate; Methanol; Butanoyl-CoA; Acetoacetate; Acetone; Succinate semialdehyde; Butanoic acid; Acetoacetyl-CoA; 4-Aminobutanoate; (S)-3-Hydroxy-3-methylglutaryl-CoA; (R)-Malate; Diacetyl; (R)-Acetoin; Crotonoyl-CoA; 4-Hydroxybutanoic acid; (R)-3-Hydroxybutanoate; (S)-3-Hydroxybutanoyl-CoA; Maleic acid; Butanal; (S)-Acetoin; Propan-2-ol; Vinylacetyl-CoA; Glutaconyl-1-CoA; Butanoylphosphate; 2-Hydroxyglutarate; (R,R)-Butane-2,3-diol; (S,S)-Butane-2,3-diol; 2-Hydroxyglutaryl-CoA; (R)-3-Hydroxybutanoyl-CoA; (R)-3-((R)-3-Hydroxybutanoyloxy)butanoate; (S)-2-Acetolactate; 1-Butanol; Poly-beta-hydroxybutyrate; 3-Butynoate; 3-Butyn-1-al; 3-Butyn-1-ol; 4-Hydroxybutyryl-CoA; Methyl acetate; meso-2,3-Butanediol; Propane; Butane

Related pathways:
* Glycolysis / Gluconeogenesis; Citrate cycle (TCA cycle); Alanine, aspartate and glutamate metabolism; Arginine and proline metabolism; Pyruvate metabolism; Vitamin B6 metabolism
